MapMan bin: Cell cycle organisation > mitosis and meiosis > chromosome segregation > microtubule destabilizing motor protein (Kinesin-13)
Species: Sorghum bicolor
Database: MapMan bin assignment (PLAZA 5.0)
Identifier: 13.3.2.4
Parent bin: Cell cycle organisation > mitosis and meiosis > chromosome segregation

Genes assigned to this bin (3):
- LOC8054912 (kinesin-like protein KIN-13B)
- LOC8069531 (kinesin-like protein KIN-13A)
- LOC8075341 (kinesin-like protein KIN-13A)
